Gluconeogenesis in Rasamsonia emersonii CBS 393.64

Class: Carbohydrate biosynthesis. Proteins placed by automatic annotation (unreviewed entries).

Member: triose-phosphate isomerase (EC 5.3.1.1). Genes: T310_6082 (A0A0F4YNS9), T310_1504 (A0A0F4Z280)
  D-glyceraldehyde 3-phosphate = dihydroxyacetone phosphate [RHEA:18585]
Member: phosphoenolpyruvate carboxykinase (ATP) (EC 4.1.1.49). Genes: T310_0167 (A0A0F4Z6R3)
  oxaloacetate + ATP = phosphoenolpyruvate + ADP + CO2 [RHEA:18617]
Member: pyruvate carboxylase (EC 6.4.1.1). Genes: T310_4294 (A0A0F4YU95)
  hydrogencarbonate + pyruvate + ATP = oxaloacetate + ADP + phosphate + H(+) [RHEA:20844]
